L-proline biosynthesis in Lactobacillus apis

Class: Amino-acid biosynthesis. Proteins placed by automatic annotation (unreviewed entries).

Sub-pathway: L-proline from L-glutamate 5-semialdehyde
Step 1 of 1: pyrroline-5-carboxylate reductase (EC 1.5.1.2). Genes: proC (JF72_00640, A0A0F4LW03)
  L-proline + NADP(+) = (S)-1-pyrroline-5-carboxylate + NADPH + 2 H(+) [RHEA:14109]
  L-proline + NAD(+) = (S)-1-pyrroline-5-carboxylate + NADH + 2 H(+) [RHEA:14105]
